Organism: Panagrellus redivivus. Proteins placed by automatic annotation (unreviewed entries).

Other members. Genes: A0A7E4VG98

Pathway: dUMP biosynthesis (pyrimidine metabolism) in Panagrellus redivivus.
